DTTP biosynthesis in Legionella brunensis

Class: Pyrimidine metabolism. Proteins placed by automatic annotation (unreviewed entries).

Member: thymidylate synthase (EC 2.1.1.45). Genes: thyA (Lbru_0177, A0A0W0SUL0)
  dUMP + (6R)-5,10-methylene-5,6,7,8-tetrahydrofolate = 7,8-dihydrofolate + dTMP [RHEA:12104]
